Fatty acid degradation - Bacillus amyloliquefaciens XH7
KEGG pathway bxh00071
Organism: Bacillus amyloliquefaciens XH7 (Prokaryotes > Bacteria > Bacilli > Bacillus)
Derived from the reference map by orthology, which does not show that the pathway is active here.
Class: Metabolism > Lipid metabolism

## beta-Oxidation (module M00087, partly present)
(1) Palmitoyl-CoA => trans-Hexadec-2-enoyl-CoA. Reaction R01279. No gene is listed for this step.
(2) trans-Hexadec-2-enoyl-CoA <=> (S)-3-Hydroxyhexadecanoyl-CoA. (S)-3-Hydroxyhexadecanoyl-CoA <=> trans-Hexadec-2-enoyl-CoA + H2O (R04738, EC 4.2.1.17). Catalysed by enoyl-CoA hydratase: ysiB (BAXH7_02869).
(3) (S)-3-Hydroxyhexadecanoyl-CoA <=> 3-Oxopalmitoyl-CoA. (S)-3-Hydroxyhexadecanoyl-CoA + NAD+ <=> 3-Oxopalmitoyl-CoA + NADH + H+ (R04737, EC 1.1.1.35). Catalysed by 3-hydroxyacyl-CoA dehydrogenase: yusL (BAXH7_03392).
(4) 3-Oxopalmitoyl-CoA <=> Tetradecanoyl-CoA + Acetyl-CoA. Tetradecanoyl-CoA + Acetyl-CoA <=> CoA + 3-Oxopalmitoyl-CoA (R03991, EC 2.3.1.16). Catalysed by acetyl-CoA acyltransferase: yusK (BAXH7_03391).
(5) Tetradecanoyl-CoA => trans-Tetradec-2-enoyl-CoA. Reaction R03990. No gene is listed for this step.
(6) trans-Tetradec-2-enoyl-CoA <=> (S)-3-Hydroxytetradecanoyl-CoA. (S)-3-Hydroxytetradecanoyl-CoA <=> trans-Tetradec-2-enoyl-CoA + H2O (R04740, EC 4.2.1.17). Catalysed by enoyl-CoA hydratase: ysiB.
(7) (S)-3-Hydroxytetradecanoyl-CoA <=> 3-Oxotetradecanoyl-CoA. (S)-3-Hydroxytetradecanoyl-CoA + NAD+ <=> 3-Oxotetradecanoyl-CoA + NADH (R04739, EC 1.1.1.35). Catalysed by 3-hydroxyacyl-CoA dehydrogenase: yusL.
(8) 3-Oxotetradecanoyl-CoA <=> Lauroyl-CoA + Acetyl-CoA. Lauroyl-CoA + Acetyl-CoA <=> CoA + 3-Oxotetradecanoyl-CoA (R03858, EC 2.3.1.16). Catalysed by acetyl-CoA acyltransferase: yusK.
(9) Lauroyl-CoA => 2-trans-Dodecenoyl-CoA. Reaction R03857. No gene is listed for this step.
(10) 2-trans-Dodecenoyl-CoA <=> (S)-3-Hydroxydodecanoyl-CoA. (S)-3-Hydroxydodecanoyl-CoA <=> 2-trans-Dodecenoyl-CoA + H2O (R04170, EC 4.2.1.17). Catalysed by enoyl-CoA hydratase: ysiB.
(11) (S)-3-Hydroxydodecanoyl-CoA <=> 3-Oxododecanoyl-CoA. (S)-3-Hydroxydodecanoyl-CoA + NAD+ <=> 3-Oxododecanoyl-CoA + NADH + H+ (R04741, EC 1.1.1.35). Catalysed by 3-hydroxyacyl-CoA dehydrogenase: yusL.
(12) 3-Oxododecanoyl-CoA <=> Decanoyl-CoA + Acetyl-CoA. Decanoyl-CoA + Acetyl-CoA <=> CoA + 3-Oxododecanoyl-CoA (R04742, EC 2.3.1.16). Catalysed by acetyl-CoA acyltransferase: yusK.
(13) Decanoyl-CoA => trans-Dec-2-enoyl-CoA. Reaction R04754. No gene is listed for this step.
(14) trans-Dec-2-enoyl-CoA <=> (S)-Hydroxydecanoyl-CoA. (S)-Hydroxydecanoyl-CoA <=> trans-Dec-2-enoyl-CoA + H2O (R04744, EC 4.2.1.17). Catalysed by enoyl-CoA hydratase: ysiB.
(15) (S)-Hydroxydecanoyl-CoA <=> 3-Oxodecanoyl-CoA. (S)-Hydroxydecanoyl-CoA + NAD+ <=> 3-Oxodecanoyl-CoA + NADH + H+ (R04743, EC 1.1.1.35). Catalysed by 3-hydroxyacyl-CoA dehydrogenase: yusL.
(16) 3-Oxodecanoyl-CoA <=> Octanoyl-CoA + Acetyl-CoA. Octanoyl-CoA + Acetyl-CoA <=> CoA + 3-Oxodecanoyl-CoA (R03778, EC 2.3.1.16). Catalysed by acetyl-CoA acyltransferase: yusK.
(17) Octanoyl-CoA => trans-Oct-2-enoyl-CoA. Reaction R03777. No gene is listed for this step.
(18) trans-Oct-2-enoyl-CoA <=> (S)-3-Hydroxyoctanoyl-CoA. (S)-3-Hydroxyoctanoyl-CoA <=> trans-Oct-2-enoyl-CoA + H2O (R04746, EC 4.2.1.17). Catalysed by enoyl-CoA hydratase: ysiB.
(19) (S)-3-Hydroxyoctanoyl-CoA <=> 3-Oxooctanoyl-CoA. (S)-3-Hydroxyoctanoyl-CoA + NAD+ <=> 3-Oxooctanoyl-CoA + NADH + H+ (R04745, EC 1.1.1.35). Catalysed by 3-hydroxyacyl-CoA dehydrogenase: yusL.
(20) 3-Oxooctanoyl-CoA <=> Hexanoyl-CoA + Acetyl-CoA. Hexanoyl-CoA + Acetyl-CoA <=> CoA + 3-Oxooctanoyl-CoA (R04747, EC 2.3.1.16). Catalysed by acetyl-CoA acyltransferase: yusK.
(21) Hexanoyl-CoA => trans-Hex-2-enoyl-CoA. Reaction R04751. No gene is listed for this step.
(22) trans-Hex-2-enoyl-CoA <=> (S)-Hydroxyhexanoyl-CoA. Reaction R04749. No gene is listed for this step.
(23) (S)-Hydroxyhexanoyl-CoA <=> 3-Oxohexanoyl-CoA. (S)-Hydroxyhexanoyl-CoA + NAD+ <=> 3-Oxohexanoyl-CoA + NADH + H+ (R04748, EC 1.1.1.35). Catalysed by 3-hydroxyacyl-CoA dehydrogenase: yusL.
(24) 3-Oxohexanoyl-CoA <=> Butanoyl-CoA + Acetyl-CoA. Acetyl-CoA + Butanoyl-CoA <=> CoA + 3-Oxohexanoyl-CoA (R01177, EC 2.3.1.16, 2.3.1.9). Catalysed by acetyl-CoA C-acetyltransferase: yhfS (BAXH7_01016), mmgA (BAXH7_02526); acetyl-CoA acyltransferase: yusK.
(25) Butanoyl-CoA => Crotonoyl-CoA. Reaction R01175. No gene is listed for this step.
(26) Crotonoyl-CoA <=> (S)-3-Hydroxybutanoyl-CoA. (S)-3-Hydroxybutanoyl-CoA <=> Crotonoyl-CoA + H2O (R03026, EC 4.2.1.17). Catalysed by enoyl-CoA hydratase: ysiB.
(27) (S)-3-Hydroxybutanoyl-CoA <=> Acetoacetyl-CoA. (S)-3-Hydroxybutanoyl-CoA + NAD+ <=> Acetoacetyl-CoA + NADH + H+ (R01975, EC 1.1.1.35). Catalysed by 3-hydroxyacyl-CoA dehydrogenase: yusL.
(28) Acetoacetyl-CoA <=> Acetyl-CoA. 2 Acetyl-CoA <=> CoA + Acetoacetyl-CoA (R00238, EC 2.3.1.16, 2.3.1.9). Catalysed by acetyl-CoA C-acetyltransferase: yhfS, mmgA; acetyl-CoA acyltransferase: yusK.

## Further reactions
Hexadecanoic acid <=> Palmitoyl-CoA. ATP + Hexadecanoic acid + CoA <=> AMP + Palmitoyl-CoA + Diphosphate (R01280, EC 6.2.1.3). Catalysed by long-chain-fatty-acid---CoA ligase: yhfL (BAXH7_01010), lcfA (BAXH7_02871).
Primary alcohol <=> Aldehyde. Primary alcohol + NAD+ <=> Aldehyde + NADH + H+ (R00623, EC 1.1.1.1). Catalysed by S-(hydroxymethyl)glutathione dehydrogenase / alcohol dehydrogenase: BAXH7_00314, adhB (BAXH7_00533); alcohol dehydrogenase, propanol-preferring: BAXH7_01690.
Aldehyde <=> Fatty acid. Aldehyde + NAD+ + H2O <=> Fatty acid + NADH + H+ (R00631, EC 1.2.1.3). Catalysed by aldehyde dehydrogenase (NAD+): dhaS (BAXH7_01527), aldX (BAXH7_04120).
Fatty acid => alpha-Hydroxy fatty acid. [Reduced NADPH---hemoprotein reductase] + Fatty acid + Oxygen <=> alpha-Hydroxy fatty acid + [Oxidized NADPH---hemoprotein reductase] + H2O (R04121, EC 1.14.14.1). Catalysed by cytochrome P450 / NADPH-cytochrome P450 reductase: yetO (BAXH7_00690), yrhJ (BAXH7_02724).

## Modules complete in this genome
beta-Oxidation, acyl-CoA synthesis (M00086)
